MapMan bin: Cellular respiration > glycolysis > cytosolic glycolysis > glyceraldehyde 3-phosphate dehydrogenase activities > NADP-dependent glyceraldehyde 3-phosphate dehydrogenase
Species: Lotus japonicus
Database: MapMan bin assignment (PLAZA 5.0)
Identifier: 2.1.1.4.2
Parent bin: Cellular respiration > glycolysis > cytosolic glycolysis > glyceraldehyde 3-phosphate dehydrogenase activities

Genes assigned to this bin (3):
- Lj6g0004658
- Lj5g0008535
- Lj4g0028164
